Organism: Saccharum spontaneum
Source: MapMan bin assignment (PLAZA 5.0)

Symbiosis signalling pathway (57):
Sspon.01G0003640-1A, Sspon.01G0012090-1A, Sspon.01G0012090-2B, Sspon.01G0020410-1A, Sspon.01G0020410-2C, Sspon.01G0020410-3D, Sspon.01G0023270-2D, Sspon.01G0032550-1A, Sspon.01G0032550-1P, Sspon.01G0032550-2D, Sspon.01G0034540-1B, Sspon.01G0034540-2C, Sspon.01G0034540-3D, Sspon.02G0003490-1A, Sspon.02G0003490-2B, Sspon.02G0004580-1A, Sspon.02G0004580-2C, Sspon.02G0004580-3D, Sspon.02G0008480-2C, Sspon.02G0008480-3D, Sspon.02G0008490-1A, Sspon.02G0008490-2B, Sspon.02G0009790-1A, Sspon.02G0009790-2B, Sspon.02G0015530-1A,
Sspon.02G0015530-2B, Sspon.02G0015530-3C, Sspon.02G0022590-2B, Sspon.02G0022620-1A, Sspon.02G0029880-1A, Sspon.02G0029880-1P, Sspon.02G0044890-1B, Sspon.02G0044890-2D, Sspon.03G0002080-3D, Sspon.03G0024410-1A, Sspon.03G0024790-1A, Sspon.03G0024790-2C, Sspon.03G0024790-3D, Sspon.03G0025160-1A, Sspon.03G0025160-2C, Sspon.03G0031490-1B, Sspon.03G0031490-2D, Sspon.04G0016130-2B, Sspon.04G0016130-3D, Sspon.04G0018820-1A, Sspon.04G0018820-1P, Sspon.04G0018820-3C, Sspon.04G0018820-4D, Sspon.05G0007940-1A, Sspon.05G0007940-2B,
Sspon.05G0007940-3C, Sspon.05G0007940-4D, Sspon.08G0001680-1A, Sspon.08G0001680-1P, Sspon.08G0001680-2C, Sspon.08G0017100-1A, Sspon.08G0017100-2B

Arbuscule branching (7):
Sspon.07G0003270-1P, Sspon.08G0015290-2B, Sspon.08G0015290-3D, Sspon.07G0003270-1A, Sspon.03G0000950-2D, Sspon.08G0015290-1A, Sspon.03G0000950-1A

Lipid biosynthesis (4):
Sspon.01G0044770-3D, Sspon.01G0061330-1P, Sspon.01G0044770-1B, Sspon.01G0061330-1D

Solute transport (11):
Sspon.06G0008150-2B Sspon.03G0009950-3C Sspon.06G0008150-3C Sspon.06G0008150-2P Sspon.03G0004970-3C Sspon.03G0004970-1A Sspon.06G0008150-1P Sspon.06G0008150-4D Sspon.03G0004970-2B Sspon.06G0008150-1A Sspon.03G0009950-2B

MapMan bin: External stimuli response > symbiont
Identifier: 26.10
Parent bin: External stimuli response
Child terms with annotated genes: External stimuli response > symbiont > symbiosis signalling pathway (57); External stimuli response > symbiont > arbuscule branching (7); External stimuli response > symbiont > lipid biosynthesis (4); External stimuli response > symbiont > solute transport (11)
